Organism: Cyanobium usitatum str. Tous. Proteins placed by automatic annotation (unreviewed entries).

Sub-pathway: phenylpyruvate from prephenate
Step 1 of 1: prephenate dehydratase (EC 4.2.1.51). Genes: C7K55_09190 (A0A2P7MUG1)
  prephenate + H(+) = 3-phenylpyruvate + CO2 + H2O [RHEA:21648]

Pathway: L-phenylalanine biosynthesis (amino-acid biosynthesis) in Cyanobium usitatum str. Tous.
